Organism: Scyliorhinus torazame. Proteins placed by automatic annotation (unreviewed entries).

Member: L-serine-phosphatidylethanolamine phosphatidyltransferase (EC 2.7.8.29). Genes: scyTo_0000827 (A0A401P4W6)
  a 1,2-diacyl-sn-glycero-3-phosphoethanolamine + L-serine = a 1,2-diacyl-sn-glycero-3-phospho-L-serine + ethanolamine [RHEA:27606]
  1-hexadecanoyl-2-(4Z,7Z,10Z,13Z,16Z,19Z-docosahexaenoyl)-sn-glycero-3-phosphoethanolamine + L-serine = 1-hexadecanoyl-2-(4Z,7Z,10Z,13Z,16Z,19Z-docosahexaenoyl)-sn-glycero-3-phosphoserine + ethanolamine [RHEA:41488]
  1-octadecanoyl-2-(4Z,7Z,10Z,13Z,16Z,19Z-docosahexaenoyl)-sn-glycero-3-phosphoethanolamine + L-serine = 1-octadecanoyl-2-(4Z,7Z,10Z,13Z,16Z,19Z-docosahexaenoyl)-sn-glycero-3-phosphoserine + ethanolamine [RHEA:41492]
  1-hexadecanoyl-2-(9Z-octadecenoyl)-sn-glycero-3-phosphoethanolamine + L-serine = 1-hexadecanoyl-2-(9Z-octadecenoyl)-sn-glycero-3-phospho-L-serine + ethanolamine [RHEA:41484]
  1-(1Z-octadecenyl)-2-(9Z-octadecenoyl)-sn-glycero-3-phosphoethanolamine + L-serine = 1-(1Z-octadecenyl)-2-(9Z-octadecenoyl)-sn-glycero-3-phospho-L-serine + ethanolamine [RHEA:41600]
  1-octadecanoyl-2-(5Z,8Z,11Z,14Z)-eicosatetraenoyl-sn-glycero-3-phosphoethanolamine + L-serine = 1-octadecanoyl-2-(5Z,8Z,11Z,14Z)-eicosatetraenoyl-sn-glycero-3-phosphoserine + ethanolamine [RHEA:41500]
  1-(1Z-octadecenyl)-2-(5Z,8Z,11Z,14Z- eicosatetraenoyl)-sn-glycero-3-phosphoethanolamine + L-serine = 1-(1Z-octadecenyl)-2-(5Z,8Z,11Z,14Z-eicosatetraenoyl)-sn-glycero-3-phospho-L-serine + ethanolamine [RHEA:41604]
  1-(1Z-octadecenyl)-2-(4Z,7Z,10Z,13Z,16Z,19Z-docosahexaenoyl)-sn-glycero-3-phosphoethanolamine + L-serine = 1-(1Z-octadecenyl)-2-(4Z,7Z,10Z,13Z,16Z,19Z-docosahexaenoyl)-sn-glycero-3-phospho-L-serine + ethanolamine [RHEA:41496]
  1-octadecanoyl-2-(9Z-octadecenoyl)-sn-glycero-3-phosphoethanolamine + L-serine = 1-octadecanoyl-2-(9Z-octadecenoyl)-sn-glycero-3-phospho-L-serine + ethanolamine [RHEA:40795]
Member: L-serine-phosphatidylethanolamine phosphatidyltransferase (EC 2.7.8.29). Genes: scyTo_0004472 (A0A401NS52)
  a 1,2-diacyl-sn-glycero-3-phosphoethanolamine + L-serine = a 1,2-diacyl-sn-glycero-3-phospho-L-serine + ethanolamine [RHEA:27606]
  a 1,2-diacyl-sn-glycero-3-phosphocholine + L-serine = a 1,2-diacyl-sn-glycero-3-phospho-L-serine + choline [RHEA:45088]

Pathway: phosphatidylserine biosynthesis (phospholipid metabolism) in Scyliorhinus torazame.
